Peptidoglycan recycling in Thalassococcus halodurans

Class: Cell wall biogenesis. Proteins placed by automatic annotation (unreviewed entries).

Member: anhydro-N-acetylmuramic acid kinase (EC 2.7.1.170). Genes: anmK (SAMN04488045_0258, A0A1H5SJ79)
  1,6-anhydro-N-acetyl-beta-muramate + ATP + H2O = N-acetyl-D-muramate 6-phosphate + ADP + H(+) [RHEA:24952]
